MapMan bin: DNA damage response > nucleotide excision repair (NER) > transcription-coupled nucleotide excision repair (TC-NER) > DNA repair factor (UVSSA)
Species: Gossypium hirsutum
Database: MapMan bin assignment (PLAZA 5.0)
Identifier: 14.6.2.4
Parent bin: DNA damage response > nucleotide excision repair (NER) > transcription-coupled nucleotide excision repair (TC-NER)

Genes assigned to this bin (2):
- Gohir.A08G125100
- Gohir.D08G146100
